# Phenylalanine, tyrosine and tryptophan biosynthesis - Tetranychus urticae (two-spotted spider mite)
KEGG pathway tut00400
Organism: Tetranychus urticae (two-spotted spider mite) (Eukaryotes > Animals > other Arthropods > Chelicerates)
The steps and any description are KEGG's general ones. This genome's genes are matched to them by orthology.
Class: Metabolism > Amino acid metabolism

Reactions
  Phenylpyruvate <=> L-Phenylalanine. L-Phenylalanine + 2-Oxoglutarate <=> Phenylpyruvate + L-Glutamate (R00694, EC 2.6.1.1, 2.6.1.5). Catalysed by tyrosine aminotransferase: Tat (107363316); aspartate aminotransferase, cytoplasmic: Got1 (107362750); aspartate aminotransferase, mitochondrial: Got2 (107371378).
  3-(4-Hydroxyphenyl)pyruvate <=> L-Tyrosine. L-Tyrosine + 2-Oxoglutarate <=> 3-(4-Hydroxyphenyl)pyruvate + L-Glutamate (R00734, EC 2.6.1.1, 2.6.1.5). Catalysed by tyrosine aminotransferase: Tat; aspartate aminotransferase, cytoplasmic: Got1; aspartate aminotransferase, mitochondrial: Got2.
  L-Phenylalanine => L-Tyrosine. Tetrahydrobiopterin + L-Phenylalanine + Oxygen <=> Dihydrobiopterin + L-Tyrosine + H2O (R01795, EC 1.14.16.1). Catalysed by phenylalanine-4-hydroxylase: Hn (107359903), 107361565.
